# Caprolactam degradation - Roseobacter ponti
KEGG pathway rpon00930
Organism: Roseobacter ponti (Prokaryotes > Bacteria > Alphaproteobacteria > Roseobacter)
The steps and any description are KEGG's general ones. This genome's genes are matched to them by orthology.
Class: Metabolism > Xenobiotics biodegradation and metabolism

[Reactions]
epsilon-Caprolactone => 6-Hydroxyhexanoic acid. epsilon-Caprolactone + H2O <=> 6-Hydroxyhexanoic acid (R03751, EC 3.1.1.17). Catalysed by gluconolactonase: G3256_14935.
5-Carboxy-2-pentenoyl-CoA => (3S)-3-Hydroxyadipyl-CoA. 5-Carboxy-2-pentenoyl-CoA + H2O <=> (3S)-3-Hydroxyadipyl-CoA (R06942, EC 4.2.1.17). Catalysed by 3-hydroxyacyl-CoA dehydrogenase / enoyl-CoA hydratase / 3-hydroxybutyryl-CoA epimerase: G3256_13895.
(3S)-3-Hydroxyadipyl-CoA => 3-Oxoadipyl-CoA. (3S)-3-Hydroxyadipyl-CoA + NAD+ <=> 3-Oxoadipyl-CoA + NADH + H+ (R06941, EC 1.1.1.35). Catalysed by 3-hydroxyacyl-CoA dehydrogenase / enoyl-CoA hydratase / 3-hydroxybutyryl-CoA epimerase: G3256_13895.
Cyclohexane => Cyclohexanol. Cyclohexane + Oxygen + NADH + H+ <=> Cyclohexanol + NAD+ + H2O (R06945, EC 1.14.15.3). Catalysed by alkane 1-monooxygenase: G3256_01145, G3256_13110.
